Carbohydrate-active enzymes of one genome, by CAZy family (locus or protein name [GenBank protein]).
Glycoside Hydrolases (GH) in 49 proteins; GlycosylTransferases (GT) in 95 proteins; Carbohydrate Esterases (CE) in 1 proteins; Carbohydrate-Binding Modules (CBM) in 13 proteins

GH5
  TBLA_0A00910 (Tbla0a00910) [CCH57891.1]
  TBLA_0A09860 (Tbla0a09860) [CCH58769.1]
  TBLA_0E00950 (Tbla0e00950) [CCH61156.1]
  TBLA_0E02530 (Tbla0e02530) [CCH61307.1]
  TBLA_0J00800 (Tbla0j00800) [CCH63078.1]
GH13+GH133
  TBLA_0J00110 (Tbla0j00110) [CCH63012.1]
GH15
  TBLA_0B06900 (Tbla0b06900) [CCH59511.1]
GH16
  TBLA_0B06710 (Tbla0b06710) [CCH59493.1]
  TBLA_0C04560 (Tbla0c04560) [CCH60253.1]
  TBLA_0D02850 (Tbla0d02850) [CCH60786.1]
GH17
  TBLA_0A08940 (Tbla0a08940) [CCH58683.1]
  TBLA_0C07050 (Tbla0c07050) [CCH60496.1]
  TBLA_0C07120 (Tbla0c07120) [CCH60503.1]
GH18
  TBLA_0A02790 (Tbla0a02790) [CCH58077.1]
GH18+CBM19
  TBLA_0E01050 (Tbla0e01050) [CCH61165.1]
GH31
  TBLA_0A10040 (Tbla0a10040) [CCH58784.1]
GH37
  TBLA_0F00290 (Tbla0f00290) [CCH61573.1]
  TBLA_0G00780 (Tbla0g00780) [CCH62025.1]
GH38
  TBLA_0B06110 (Tbla0b06110) [CCH59437.1]
GH47
  TBLA_0B06140 (Tbla0b06140) [CCH59440.1]
  TBLA_0D02500 (Tbla0d02500) [CCH60753.1]
  TBLA_0E04960 (Tbla0e04960) [CCH61545.1]
GH63
  TBLA_0A08950 (Tbla0a08950) [CCH58684.1]
GH65
  TBLA_0D05090 (Tbla0d05090) [CCH61003.1]
  TBLA_0I00980 (Tbla0i00980) [CCH62757.1]
GH72
  TBLA_0A04850 (Tbla0a04850) [CCH58278.1]
  TBLA_0A07740 (Tbla0a07740) [CCH58563.1]
  TBLA_0D01120 (Tbla0d01120) [CCH60620.1]
GH72+CBM43
  TBLA_0C07070 (Tbla0c07070) [CCH60498.1]
  TBLA_0A08860 (Tbla0a08860) [CCH58675.1]
GH76
  TBLA_0B03320 (Tbla0b03320) [CCH59173.1]
  TBLA_0C03850 (Tbla0c03850) [CCH60186.1]
  TBLA_0H02580 (Tbla0h02580) [CCH62542.1]
  TBLA_0H02590 (Tbla0h02590) [CCH62543.1]
  TBLA_0H02600 (Tbla0h02600) [CCH62544.1]
GH81
  TBLA_0H01120 (Tbla0h01120) [CCH62400.1]
  TBLA_0A04130 (Tbla0a04130) (fragment) [CCH58209.1]
GH132
  TBLA_0B02780 (Tbla0b02780) [CCH59120.1]
  TBLA_0B06660 (Tbla0b06660) [CCH59488.1]
  TBLA_0D05570 (Tbla0d05570) [CCH61049.1]
  TBLA_0E03780 (Tbla0e03780) [CCH61432.1]
  TBLA_0G02570 (Tbla0g02570) [CCH62195.1]
GHnc
  TBLA_0A07470 (Tbla0a07470) [CCH58537.1]
  TBLA_0G01770 (Tbla0g01770) [CCH62120.1]
  TBLA_0I02080 (Tbla0i02080) [CCH62866.1]
GT1
  TBLA_0A05320 (Tbla0a05320) [CCH58325.1]
  TBLA_0B09870 (Tbla0b09870) (fragment) [CCH59805.1]
  TBLA_0I02050 (Tbla0i02050) (fragment) [CCH62863.1]
GT2
  TBLA_0A02190 (Tbla0a02190) [CCH58019.1]
  TBLA_0B00640 (Tbla0b00640) [CCH58907.1]
  TBLA_0B04940 (Tbla0b04940) [CCH59329.1]
  TBLA_0B06770 (Tbla0b06770) [CCH59499.1]
  TBLA_0G02840 (Tbla0g02840) [CCH62221.1]
  TBLA_0J00120 (Tbla0j00120) [CCH63013.1]
GT3
  TBLA_0D05020 (Tbla0d05020) [CCH60996.1]
GT4
  TBLA_0B05350 (Tbla0b05350) [CCH59367.1]
  TBLA_0B05860 (Tbla0b05860) [CCH59412.1]
  TBLA_0D01250 (Tbla0d01250) [CCH60633.1]
GT8
  TBLA_0B02720 (Tbla0b02720) [CCH59114.1]
  TBLA_0D05740 (Tbla0d05740) [CCH61065.1]
GT15
  TBLA_0A00470 (Tbla0a00470) [CCH57847.1]
  TBLA_0A00480 (Tbla0a00480) [CCH57848.1]
  TBLA_0B01440 (Tbla0b01440) [CCH58987.1]
  TBLA_0B01770 (Tbla0b01770) [CCH59020.1]
  TBLA_0B04620 (Tbla0b04620) [CCH59298.1]
  TBLA_0B04730 (Tbla0b04730) [CCH59308.1]
  TBLA_0B06020 (Tbla0b06020) [CCH59428.1]
  TBLA_0C00180 (Tbla0c00180) [CCH59839.1]
  TBLA_0D05760 (Tbla0d05760) (probable fragment) [CCH61067.1]
  TBLA_0H03370 (Tbla0h03370) [CCH62618.1]
  TBLA_0H03530 (Tbla0h03530) [CCH62634.1]
GT20
  TBLA_0F03140 (Tbla0f03140) [CCH61853.1]
  TBLA_0F03570 (Tbla0f03570) [CCH61894.1]
  TBLA_0B03050 (Tbla0b03050) [CCH59147.1]
  TBLA_0C03720 (Tbla0c03720) [CCH60175.1]
GT22
  TBLA_0B09350 (Tbla0b09350) [CCH59752.1]
  TBLA_0F04110 (Tbla0f04110) [CCH61944.1]
  TBLA_0G00270 (Tbla0g00270) [CCH61976.1]
  TBLA_0D01850 (Tbla0d01850) [CCH60692.1]
GT24
  TBLA_0A04570 (Tbla0a04570) [CCH58251.1]
GT32
  TBLA_0A00490 [CCH57849.1]
  TBLA_0C04290 (Tbla0c04290) [CCH60228.1]
  TBLA_0H03450 (Tbla0h03450) [CCH62626.1]
  TBLA_0B00380 (Tbla0b00380) [CCH58883.1]
  TBLA_0B10090 (Tbla0b10090) (probable fragment) [CCH59826.1]
GT33
  TBLA_0H01550 (Tbla0h01550) [CCH62442.1]
GT34
  TBLA_0C05640 (Tbla0c05640) [CCH60362.1]
  TBLA_0J01160 (Tbla0j01160) [CCH63113.1]
  TBLA_0A01680 (Tbla0a01680) [CCH57968.1]
GT35
  TBLA_0F01850 (Tbla0f01850) [CCH61727.1]
  TBLA_0I03210 (Tbla0i03210) [CCH62976.1]
GT39
  TBLA_0A02990 (Tbla0a02990) [CCH58099.1]
  TBLA_0A04640 (Tbla0a04640) [CCH58258.1]
  TBLA_0A10670 (Tbla0a10670) [CCH58845.1]
  TBLA_0B05710 (Tbla0b05710) [CCH59398.1]
  TBLA_0B07650 (Tbla0b07650) [CCH59581.1]
  TBLA_0B09470 (Tbla0b09470) [CCH59764.1]
  TBLA_0E02320 (Tbla0e02320) [CCH61285.1]
GT48
  TBLA_0A08870 (Tbla0a08870) [CCH58676.1]
  TBLA_0G01310 (Tbla0g01310) [CCH62077.1]
  TBLA_0C07060 (Tbla0c07060) (fragment) [CCH60497.1]
GT50
  TBLA_0B07690 (Tbla0b07690) [CCH59585.1]
GT57
  TBLA_0A09310 (Tbla0a09310) [CCH58718.1]
  TBLA_0G00970 (Tbla0g00970) [CCH62044.1]
GT58
  TBLA_0D00510 (Tbla0d00510) [CCH60560.1]
GT59
  TBLA_0B07410 (Tbla0b07410) [CCH59559.1]
GT62
  TBLA_0B02170 (Tbla0b02170) [CCH59059.1]
  TBLA_0B03270 (Tbla0b03270) [CCH59168.1]
  TBLA_0H03340 (Tbla0h03340) [CCH62615.1]
GT66
  TBLA_0A09010 (Tbla0a09010) [CCH58689.1]
GT71
  TBLA_0A00270 (Tbla0a00270) [CCH57828.1]
  TBLA_0A00640 (Tbla0a00640) [CCH57865.1]
  TBLA_0A01160 (Tbla0a01160) [CCH57916.1]
  TBLA_0C06250 (Tbla0c06250) [CCH60420.1]
  TBLA_0D03030 (Tbla0d03030) [CCH60803.1]
  TBLA_0E03990 (Tbla0e03990) [CCH61454.1]
  TBLA_0F00740 (Tbla0f00740) [CCH61619.1]
  TBLA_0G03680 (Tbla0g03680) [CCH62302.1]
  TBLA_0H00130 (Tbla0h00130) [CCH62306.1]
  TBLA_0J01190 (Tbla0j01190) [CCH63116.1]
GT76
  TBLA_0A00140 (Tbla0a00140) [CCH57816.1]
GT91
  TBLA_0B00680 (Tbla0b00680) [CCH58911.1]
  TBLA_0B00690 (Tbla0b00690) [CCH58912.1]
  TBLA_0B00700 (Tbla0b00700) [CCH58913.1]
  TBLA_0B04760 (Tbla0b04760) [CCH59311.1]
  TBLA_0B04770 (Tbla0b04770) [CCH59312.1]
  TBLA_0B04780 (Tbla0b04780) [CCH59313.1]
  TBLA_0C07230 (Tbla0c07230) [CCH60514.1]
  TBLA_0C07250 (Tbla0c07250) [CCH60516.1]
  TBLA_0C07270 (Tbla0c07270) [CCH60518.1]
  TBLA_0C07280 (Tbla0c07280) [CCH60519.1]
  TBLA_0C07290 (Tbla0c07290) [CCH60520.1]
  TBLA_0D00120 (Tbla0d00120) [CCH60522.1]
  TBLA_0F01560 (Tbla0f01560) [CCH61698.1]
  TBLA_0G03660 (Tbla0g03660) [CCH62300.1]
  TBLA_0C07240 (Tbla0c07240) (fragment) [CCH60515.1]
  TBLA_0D00130 (Tbla0d00130) (fragment) [CCH60523.1]
  TBLA_0G00100 (Tbla0g00100) [CCH61962.1]
  TBLA_0G03700 (Tbla0g03700) (fragment) [CCH62303.1]
  TBLA_0H03920 (Tbla0h03920) [CCH62673.1]
CE4
  TBLA_0B09960 (Tbla0b09960) [CCH59814.1]
CBM18+GH16
  TBLA_0D03870 (Tbla0d03870) [CCH60886.1]
  TBLA_0F02210 (Tbla0f02210) [CCH61763.1]
CBM21
  TBLA_0A09710 (Tbla0a09710) [CCH58754.1]
  TBLA_0E01130 (Tbla0e01130) [CCH61172.1]
  TBLA_0J01480 (Tbla0j01480) [CCH63144.1]
  TBLA_0D04140 (Tbla0d04140) [CCH60911.1]
CBM48
  TBLA_0B00815 (Tbla0b00815) [CCH58925.1]
  TBLA_0B09660 (Tbla0b09660) [CCH59783.1]
  TBLA_0I03270 (Tbla0i03270) [CCH62982.1]
CBM48+GH13
  TBLA_0C01380 (Tbla0c01380) [CCH59953.1]

This is Henningerozyma blattae CBS 6284 type strain:CBS 6284.